Organism: Streptomyces pratensis ATCC 33331. Proteins placed by automatic annotation (unreviewed entries).

Sub-pathway: succinyl-CoA from propanoyl-CoA
Step 3 of 3: methylmalonyl-CoA mutase (EC 5.4.99.2). Genes: Sfla_5977 (A0A8D3WLK1)
  (R)-methylmalonyl-CoA = succinyl-CoA [RHEA:22888]

Pathway: propanoyl-CoA degradation (metabolic intermediate metabolism) in Streptomyces pratensis ATCC 33331.
